A KEGG organism pathway
Organism: Candidatus Minimicrobia vallesae (Prokaryotes > Bacteria > Bacteria incertae sedis > Minimicrobia)
Projected from a reference pathway through KEGG orthologs, so not all of it need apply to this organism.
Only part of this genome's gene assignments is listed here.

Genes
  groL (KOY49_00215): chaperonin GroEL [K04077; EC 5.6.1.7]

This pathway is Integrated stress response (ISR) signaling pathway - Candidatus Minimicrobia vallesae.
KEGG pathway mvl04156
Class: Cellular Processes > Cell growth and death
